MapMan bin: Cell cycle organisation > cytokinesis > cell-plate formation > SNARE cell-plate vesicle fusion complex > R-SNARE component VAMP721/VAMP722
Species: Micromonas commoda
Database: MapMan bin assignment (PLAZA 5.0)
Identifier: 13.4.2.3.4
Parent bin: Cell cycle organisation > cytokinesis > cell-plate formation > SNARE cell-plate vesicle fusion complex

Genes assigned to this bin (1):
- MCO14G376
